Exchange and demand reactions in Cardinium endosymbiont cBtQ1 of Bemisia tabaci
Subsystem of EMBL GEMs Cardinium endosymbiont cBtQ1 of Bemisia tabaci, a genome-scale metabolic model of Cardinium endosymbiont cBtQ1 of Bemisia tabaci. It holds 81 reactions.

Boundary reactions, extracellular space, both ways: H2O; H+; D-Glycerate 2-phosphate; L-Leucine; L-alanine-D-glutamate-meso-2,6-diaminoheptanedioate; 4-Aminobenzoate; 4-Hydroxy-L-threonine; Chloride; 6-Phospho-D-gluconate; Acetaldehyde; N-Acetyl-D-glucosamine; Phosphate; Riboflavin; Adenosine; Ammonium; L-Malate; L-Cysteine; L-Threonine; N-Acetyl-D-glucosamine(anhydrous)N-Acetylmuramic acid; D Arabinose; Fe3+; L-Lysine; Ornithine; L-Aspartate; L-Phenylalanine; Potassium; Benzoate; Calcium; Chorismate; L-Citrulline; Magnesium; Mn2+; Co2+; Zinc; Succinate; CO2; Coenzyme A; Cu2+; O2; L-Glutamate; Decanoate (n-C10:0); Phosphoethanolamine KDO(2)-lipid (A); Octadecenoate (n-C18:1); Ethanolamine; Fe2+; Folate; Fumarate; D-Glucose 1-phosphate; Sn-Glycero-3-phosphoethanolamine; Reduced glutathione; Guanine; Hydrogen sulfide; L-Histidine; Hypoxanthine; Hexanoate (n-C6:0); Indole 3 acetaldehyde; L-Isoleucine; KDO(2)-lipid IV(A); D-Mannose 1-phosphate; L-Methionine; NMN; Nitrite; UMP; Nitrate; Undecaprenyl diphosphate galactose-rhamnose-mannose-abequose-acetyl; Octanoate (n-C8:0); L-Prolinylglycine; Putrescine; Quinate; Sulfate; L-Tryptophan; L-Valine; Shikimate; Sulfur; Thiamin; Thymine; Phosphotyrosine; Undecaprenyl phosphate; Uracil.

Boundary reactions, cytosol, leaves the system: 5'-deoxyribose; Lipoate (protein bound).